Organism: Paramagnetospirillum caucaseum. Proteins placed by automatic annotation (unreviewed entries).

Sub-pathway: FAD from FMN
Step 1 of 1: FAD synthase (EC 2.7.7.2); riboflavin kinase (EC 2.7.1.26). Genes: H261_09157 (M2Z7C5)
  FMN + ATP + H(+) = FAD + diphosphate [RHEA:17237]
  riboflavin + ATP = FMN + ADP + H(+) [RHEA:14357]

Pathway: FAD biosynthesis (cofactor biosynthesis) in Paramagnetospirillum caucaseum.
